# Taurine and hypotaurine metabolism - Roseateles depolymerans
KEGG pathway rdp00430
Organism: Roseateles depolymerans (Prokaryotes > Bacteria > Betaproteobacteria > Roseateles)
The steps and any description are KEGG's general ones. This genome's genes are matched to them by orthology.
Class: Metabolism > Metabolism of other amino acids

Phosphate acetyltransferase-acetate kinase pathway, acetyl-CoA => acetate (module M00579, complete in this genome)
1. Acetyl-CoA <=> Acetyl phosphate. Acetyl-CoA + Orthophosphate <=> CoA + Acetyl phosphate (R00230, EC 2.3.1.8). Catalysed by phosphate acetyltransferase: RD2015_150.
2. Acetyl phosphate <=> Acetate. ATP + Acetate <=> ADP + Acetyl phosphate (R00315, EC 2.7.2.1). Catalysed by acetate kinase: RD2015_149.

Further reactions
- Taurine => 5-L-Glutamyl-taurine. (5-L-Glutamyl)-peptide + Taurine <=> Peptide + 5-L-Glutamyl-taurine (R01687, EC 2.3.2.2). Catalysed by gamma-glutamyltranspeptidase / glutathione hydrolase: RD2015_2553, RD2015_3982.

Modules complete in this genome
- Phosphate acetyltransferase-acetate kinase pathway, acetyl-CoA => acetate (M00579)
